Complement and coagulation cascades - Mustela lutreola (European mink)
KEGG pathway mlk04610
Organism: Mustela lutreola (European mink) (Eukaryotes > Animals > Mammals > Carnivora)
Projected from a reference pathway through KEGG orthologs, so not all of it need apply to this organism.
Class: Organismal Systems > Immune system

Interactions and regulation (reference wiring, genes placed by orthology)
- F7 activates Coagulation factor VIIa.
- C3 activates Complement C3(H2O).
- The complex of Complement C3(H2O) + CFD activates Complement C3(H2O)/Complement factor Bb.
- Complement C3(H2O)/Complement factor Bb activates C3.
- C3 activates Complement component 3b.
- SERPINC1/SERPINA5 inhibits Coagulation factor IXa.
- The complex of Coagulation factor IXa + Coagulation factor VIIIa activates F10.
- F10 activates Coagulation factor Xa.
- The complex of VWF + F8 activates Coagulation factor VIIIa.
- SERPINC1/SERPING1 inhibits Coagulation factor XIa, Coagulation factor XIIa and Plasma kallikrein.
- Coagulation factor XIIa activates F11 and KLKB1.
- F11 activates Coagulation factor XIa.
- Coagulation factor XIa activates F9.
- F9 activates Coagulation factor IXa.
- KLKB1 activates Plasma kallikrein.
- Plasma kallikrein activates F12, KNG1 and PLG.
- F12 activates Coagulation factor XIIa.
- KNG1 activates Bradykinin.
- Bradykinin activates BDKRB2.
- PLG activates Plasmin.
- Plasmin activates C3 and C5.
- C3 activates C3a anaphylatoxin.
- C3a anaphylatoxin activates C3AR1.
- C5 activates Complement component 5b and C5a anaphylatoxin.
- C5a anaphylatoxin activates C5AR1.
- SERPING1 inhibits C1QA group (C1QA, C1QB, C1QC, C1R, C1S) and the complex of MBL2 + MASP1/MASP2.
- C1QA group activates C4A and C2.
- C4A activates Complement component 4b/Complement component 2a.
- Complement component 4b/Complement component 2a activates C3.
- C2 activates Complement component 4b/Complement component 2a.
- The complex of MBL2 + MASP1/MASP2 activates C4A and C2.
- CFD activates the complex of Complement C3(H2O) + CFB.
- TFPI inhibits Coagulation factor VIIa and Coagulation factor Xa.
- The complex of F3 + Coagulation factor VIIa activates F10.
- The complex of Coagulation factor Xa + Coagulation factor Va activates F2.
- F2 activates Thrombin.
- Thrombin activates FGA/FGB/FGG, F13A1/F13B, F2R, F2RL2/F2RL3, CPB2, C3 and C5.
- F13A1/F13B activates Coagulation factor XIIIa.
- CPB2 inhibits Plasmin.
- FGA/FGB/FGG activates Fibrin.
- F5 activates Coagulation factor Va.
- SERPINA5 inhibits APC.
- APC inhibits SERPINE1/SERPINA5/SERPINE2.
- APC activates F2R.
- SERPINE1/SERPINA5/SERPINE2 inhibits PLAT and PLAU.
- PLAU activates PLG and PLAUR.
- PLAT activates PLG.
- The complex of Complement component 3b + CFD activates Complement component 3b/Complement factor Bb.
- Complement component 3b/Complement factor Bb activates C3.
- CFD activates the complex of Complement component 3b + CFB.
- CFHR5/131814435 [CFHR1_2_3]/131814434 [CFHR5] inhibits 131814431 [CFH]/131814432 [CFH].
- SERPINC1/SERPINA5 inhibits Coagulation factor Xa.
- The complex of Thrombin + THBD + PROCR activates PROC.
- PROC activates APC.
- The complex of APC + PROS1 inhibits Coagulation factor Va and Coagulation factor VIIIa.
- 131839080 [A2M]/131839081 [A2M] inhibits PLAU.
- SERPINA1/SERPING1 inhibits PLAU.
- The complex of C4BPB group (C4BPB, 131814842 [C4BPA], 131814615 [CD46], 131814652 [CD46], 131826622 [CD46]) + CFI activates Complement component 4b.
- Complement component 4b/Complement component 2a/Complement component 3b activates C5.
- Complement component 3b/Complement factor Bb activates C5.
- The complex of CFI + CR1 group (CR1, 131814431 [CFH], 131814432 [CFH], 131814615 [CD46], 131814652 [CD46], 131826622 [CD46]) activates Complement component 3b.
- Complement component 3b activates VSIG4 and CR1.
- SERPINC1 group (SERPINC1, SERPINA5, SERPIND1, SERPINE2) inhibits Thrombin.
- 131839080 [A2M]/131839081 [A2M] inhibits Thrombin.
- 131839080 [A2M]/131839081 [A2M] inhibits Plasmin.
- SERPINF2 group (SERPINF2, SERPINA1, SERPINE2, SERPING1) inhibits Plasmin.
- CD59 inhibits Complement component 5b.
- The complex of CFI + CR1 activates Complement iC3b.
- Complement iC3b activates VSIG4, CR1, CR2, ITGAM/ITGB2 and ITGAX/ITGB2.
- Complement component 3d activates CR2.
- CLU inhibits Complement component 5b.
- VTN inhibits the complex of C6 group (C6, C7, C8A, C8B, C8G, C9) + Complement component 5b.

Genes
- CPB2 (131813929): carboxypeptidase B2 isoform X1 [K01300; EC 3.4.17.20]
- F2 (131812146): prothrombin [K01313; EC 3.4.21.5]
- F10 (131813928): coagulation factor X [K01314; EC 3.4.21.6]
- PLG (131833394): plasminogen [K01315; EC 3.4.21.7]
- F7 (131814080): coagulation factor VII [K01320; EC 3.4.21.21]
- F9 (131821832): coagulation factor IX (Christmas factor) [K01321; EC 3.4.21.22]
- F11 (131820555): coagulation factor XI [K01323; EC 3.4.21.27]
- KLKB1 (131820617): plasma kallikrein [K01324; EC 3.4.21.34]
- F12 (131831976): coagulation factor XII [K01328; EC 3.4.21.38]
- C1R (131838482): complement C1r subcomponent [K01330; EC 3.4.21.41]
- C1S (131838481): complement C1s subcomponent [K01331; EC 3.4.21.42]
- C2 (131834325): complement C2 isoform X1 [K01332; EC 3.4.21.43]
- CFI (131829355): complement factor I isoform X1 [K01333; EC 3.4.21.45]
- CFD (131823166): complement factor D [K01334; EC 3.4.21.46]
- CFB (131834324): complement factor B [K01335; EC 3.4.21.47]
- PLAT (131820479): tissue-type plasminogen activator [K01343; EC 3.4.21.68]
- PROC (131826892): protein C (activated) [K01344; EC 3.4.21.69]
- PLAU (131828812): urokinase-type plasminogen activator [K01348; EC 3.4.21.73]
- KNG1 (131824751): kininogen-1 isoform X1 [K03898]
- F8 (131820871): coagulation factor VIII [K03899]
- VWF (131838428): von Willebrand factor [K03900]
- F3 (131809493): coagulation factor III (tissue factor) [K03901]
- F5 (131815175): coagulation factor V (labile factor) [K03902]
- FGA (131831541): fibrinogen alpha chain [K03903]
- FGB (131831534): fibrinogen beta chain [K03904]
- FGG (131831550): fibrinogen gamma chain [K03905]
- F13B (131815059): coagulation factor XIII B polypeptide [K03906]
- THBD (131808224): thrombomodulin [K03907]
- PROS1 (131825228): protein S [K03908]
- TFPI (131827683): tissue factor pathway inhibitor isoform X1 [K03909]
- 131839080: alpha-2-macroglobulin-like isoform X1 [K03910]
- 131839081: alpha-2-macroglobulin-like [K03910]
- SERPINC1 (131814297): antithrombin-III [K03911]
- SERPIND1 (131811609): heparin cofactor 2 [K03912]
- SERPINA5 (131836949): plasma serine protease inhibitor isoform X1 [K03913]
- F2R (131832374): proteinase-activated receptor 1 [K03914]
- BDKRB2 (131836961): B2 bradykinin receptor isoform X1 [K03916]
- F13A1 (131834490): coagulation factor XIII A1 polypeptide [K03917; EC 2.3.2.13]
- SERPINE1 (131820123): plasminogen activator inhibitor 1 [K03982]
- SERPINF2 (131815856): alpha-2-antiplasmin [K03983]
- SERPINA1 (131836945): alpha-1-antitrypsin [K03984]
- PLAUR (131818260): plasminogen activator, urokinase receptor [K03985]
- C1QA (131809889): complement C1q subcomponent subunit A isoform X1 [K03986]
- C1QB (131809706): complement C1q subcomponent subunit B [K03987]
- C1QC (131809941): complement C1q subcomponent subunit C [K03988]
- C4A (131834320): complement C4-A [K03989]
- C3 (131823371): complement C3 [K03990]
- MBL2 (131828765): mannose-binding lectin [K03991]
- MASP1 (131824743): mannan-binding lectin serine protease 1 [K03992; EC 3.4.21.-]
- MASP2 (131809124): mannan-binding lectin serine protease 2 [K03993; EC 3.4.21.104]
- C5 (131812383): complement C5 [K03994]
- C6 (131831699): complement component C6 [K03995]
- C7 (131831697): complement component C7 [K03996]
- C8A (131809957): complement component C8 alpha chain [K03997]
- C8B (131809906): complement component C8 beta chain [K03998]
- C8G (131813085): complement component C8 gamma chain [K03999]
- C9 (131831687): complement component C9 [K04000]
- SERPING1 (131812813): plasma protease C1 inhibitor [K04001]
- 131814842: C4b-binding protein alpha chain-like isoform X1 [K04002]
- C4BPB (131815030): C4b-binding protein beta chain [K04003]
- 131814431: complement factor H-like isoform X1 [K04004]
- 131814432: complement factor H-like isoform X1 [K04004]
- CD55 (131815333): complement decay-accelerating factor isoform X1 [K04006]
- 131814615: membrane cofactor protein-like isoform X1 [K04007]
- 131814652: membrane cofactor protein-like isoform X1 [K04007]
- 131826622: LOW QUALITY PROTEIN: membrane cofactor protein-like [K04007]
- CD59 (131811157): CD59 glycoprotein [K04008]
- C3AR1 (131838497): C3a anaphylatoxin chemotactic receptor [K04009]
- C5AR1 (131817734): C5a anaphylatoxin chemotactic receptor 1 [K04010]
- CR1 (131814397): complement receptor type 1 isoform X1 [K04011]
- CR2 (131814396): complement receptor type 2 [K04012]
- F2RL2 (131832372): proteinase-activated receptor 3 [K04235]
- F2RL3 (131825758): proteinase-activated receptor 4 isoform X1 [K04236]
- VTN (131815726): vitronectin [K06251]
- ITGAM (131819539): integrin alpha-M isoform X1 [K06461]
- ITGAX (131819471): integrin alpha-X [K06462]
- ITGB2 (131825470): integrin beta-2 [K06464]
- PROCR (131807903): protein C receptor, endothelial (EPCR) [K06557]
- SERPINE2 (131827388): glia-derived nexin [K16643]
- CLU (131833337): clusterin [K17252]
- VSIG4 (131821457): V-set and immunoglobulin domain-containing protein 4 [K19822]
- 131814435: complement factor H-related protein 1/2/3 [K23815]
- 131814434: complement factor H-related protein 5 [K23817]
- CFHR5 (131814659): complement factor H-related protein 5 [K23817]
- ADTRP (131834527): androgen-dependent TFPI-regulating protein [K29010]
